Pathway: Nucleotide excision repair - Campylobacter subantarcticus LMG 24374
KEGG pathway csm03420
Organism: Campylobacter subantarcticus LMG 24374 (Prokaryotes > Bacteria > Campylobacterota > Campylobacter)
Projected from a reference pathway through KEGG orthologs, so not all of it need apply to this organism.
Class: Genetic Information Processing > Replication and repair

## Genes
* mfd (CSUB8521_1204): transcription-repair coupling factor [K03723; EC 5.6.2.4]
* uvrA (CSUB8521_1531): UvrABC nucleotide excision repair complex, subunit UvrA [K03701]
* uvrB (CSUB8521_1364): UvrABC nucleotide excision repair complex, subunit UvrB [K03702]
* uvrC (CSUB8521_0533): UvrABC nucleotide excision repair complex, subunit UvrC [K03703]
* CSUB8521_1221: UvrD/REP family helicase [K03657; EC 5.6.2.4]
* rep (CSUB8521_0833): ATP-dependent DNA helicase [K03657; EC 5.6.2.4]
* ligA (CSUB8521_0718): DNA ligase, NAD-dependent [K01972; EC 6.5.1.2]
